Vesicle trafficking > post-Golgi trafficking > target membrane fusion > membrane fusion complexes > Qa-type SNARE components
Cardamine hirsuta, MapMan bin assignment (PLAZA 5.0)

Identifier: 22.3.5.1.1
Parent bin: Vesicle trafficking > post-Golgi trafficking > target membrane fusion > membrane fusion complexes
Child terms with annotated genes: Vesicle trafficking > post-Golgi trafficking > target membrane fusion > membrane fusion complexes > Qa-type SNARE components > SYP1-group component (9); Vesicle trafficking > post-Golgi trafficking > target membrane fusion > membrane fusion complexes > Qa-type SNARE components > SYP2-group component (4); Vesicle trafficking > post-Golgi trafficking > target membrane fusion > membrane fusion complexes > Qa-type SNARE components > SYP3-group component (2); Vesicle trafficking > post-Golgi trafficking > target membrane fusion > membrane fusion complexes > Qa-type SNARE components > SYP4-group component (5); Vesicle trafficking > post-Golgi trafficking > target membrane fusion > membrane fusion complexes > Qa-type SNARE components > SYP8-group component (1)

Vesicle trafficking > post-Golgi trafficking > target membrane fusion > membrane fusion complexes > Qa-type SNARE components > SYP1-group component (9):
CARHR008460, CARHR011480, CARHR051320, CARHR077870, CARHR086370, CARHR108860, CARHR162170, CARHR205100, CARHR251760

Vesicle trafficking > post-Golgi trafficking > target membrane fusion > membrane fusion complexes > Qa-type SNARE components > SYP2-group component (4):
CARHR031650, CARHR196330, CARHR174590, CARHR224450

Vesicle trafficking > post-Golgi trafficking > target membrane fusion > membrane fusion complexes > Qa-type SNARE components > SYP3-group component (2):
- CARHR100450
- CARHR207510

Vesicle trafficking > post-Golgi trafficking > target membrane fusion > membrane fusion complexes > Qa-type SNARE components > SYP4-group component (5):
CARHR056200 CARHR080160 CARHR186560 CARHR248830 CARHR250410

Vesicle trafficking > post-Golgi trafficking > target membrane fusion > membrane fusion complexes > Qa-type SNARE components > SYP8-group component (1):
- CARHR041910
